Organism: Mycobacterium florentinum. Proteins placed by automatic annotation (unreviewed entries).

Sub-pathway: D-glyceraldehyde 3-phosphate and glycerone phosphate from D-glucose
Step 2 of 4: glucose-6-phosphate isomerase (EC 5.3.1.9). Genes: pgi (AWC05_09190, A0A1X1UKP1)
  alpha-D-glucose 6-phosphate = beta-D-fructose 6-phosphate [RHEA:11816]
Step 3 of 4: 6-phosphofructokinase (EC 2.7.1.11); tagatose-6-phosphate kinase (EC 2.7.1.144). Genes: pfkA (AWC05_05820, A0A1X1TU03)
  beta-D-fructose 6-phosphate + ATP = beta-D-fructose 1,6-bisphosphate + ADP + H(+) [RHEA:16109]
  D-tagatofuranose 6-phosphate + ATP = D-tagatofuranose 1,6-bisphosphate + ADP + H(+) [RHEA:12420]
Step 4 of 4: fructose-bisphosphate aldolase (EC 4.1.2.13). Genes: AWC05_23845 (A0A1X1U6S3)
  beta-D-fructose 1,6-bisphosphate = D-glyceraldehyde 3-phosphate + dihydroxyacetone phosphate [RHEA:14729]

Sub-pathway: D-glyceraldehyde 3-phosphate from glycerone phosphate
Step 1 of 1: triose-phosphate isomerase (EC 5.3.1.1). Genes: tpiA (AWC05_19095, A0A1X1UAH6)
  D-glyceraldehyde 3-phosphate = dihydroxyacetone phosphate [RHEA:18585]

Sub-pathway: pyruvate from D-glyceraldehyde 3-phosphate
Step 2 of 5: phosphoglycerate kinase (EC 2.7.2.3). Genes: pgk (AWC05_19090, A0A1X1UAJ3)
  (2R)-3-phosphoglycerate + ATP = (2R)-3-phospho-glyceroyl phosphate + ADP [RHEA:14801]
Step 3 of 5: phosphoglycerate mutase (2,3-diphosphoglycerate-dependent) (EC 5.4.2.11); phosphoglycerate mutase (2,3-diphosphoglycerate-independent) (EC 5.4.2.12). Genes: gpmA (AWC05_24550, A0A1X1U782)
  (2R)-2-phosphoglycerate = (2R)-3-phosphoglycerate [RHEA:15901]
Step 4 of 5: phosphopyruvate hydratase (EC 4.2.1.11). Genes: eno (AWC05_08595, A0A1X1UKJ6)
  (2R)-2-phosphoglycerate = phosphoenolpyruvate + H2O [RHEA:10164]
Step 5 of 5: pyruvate kinase (EC 2.7.1.40). Genes: AWC05_03895 (A0A1X1TWI9)
  pyruvate + ATP = phosphoenolpyruvate + ADP + H(+) [RHEA:18157]

Not placed at a step:
Other members. Genes: AWC05_21410 (A0A1X1U5J8)

Pathway: glycolysis (carbohydrate degradation) in Mycobacterium florentinum.
